Organism: Mycobacterium senuense. Proteins placed by automatic annotation (unreviewed entries).

Sub-pathway: L-leucine from 3-methyl-2-oxobutanoate
Step 1 of 4: 2-isopropylmalate synthase (EC 2.3.3.13). Genes: leuA (MSEN_28260, A0A7I9XNS9)
  3-methyl-2-oxobutanoate + acetyl-CoA + H2O = (2S)-2-isopropylmalate + CoA + H(+) [RHEA:21524]
Step 2 of 4: 3-isopropylmalate dehydratase (EC 4.2.1.33). Genes: leuD (MSEN_06180, A0A7I9XGM3), leuC (MSEN_06170, A0A7I9XHT1)
  (2R,3S)-3-isopropylmalate = (2S)-2-isopropylmalate [RHEA:32287]
Step 3 of 4: 3-isopropylmalate dehydrogenase (EC 1.1.1.85). Genes: leuB (MSEN_05910, A0A7I9XFX5)
  (2R,3S)-3-isopropylmalate + NAD(+) = 4-methyl-2-oxopentanoate + CO2 + NADH [RHEA:32271]
Step 4 of 4: branched-chain-amino-acid transaminase (EC 2.6.1.42). Genes: ilvE (MSEN_15940, A0A7I9XJ03)
  L-leucine + 2-oxoglutarate = 4-methyl-2-oxopentanoate + L-glutamate [RHEA:18321]
  L-valine + 2-oxoglutarate = 3-methyl-2-oxobutanoate + L-glutamate [RHEA:24813]
  L-isoleucine + 2-oxoglutarate = (S)-3-methyl-2-oxopentanoate + L-glutamate [RHEA:24801]

Pathway: L-leucine biosynthesis (amino-acid biosynthesis) in Mycobacterium senuense.
